Organism: Actinidia chinensis
Source: MapMan bin assignment (PLAZA 5.0)

Genes assigned to this bin (6):
Actinidia21468 Actinidia21470 Actinidia32035 Actinidia38313 Actinidia39159 Actinidia39161

MapMan bin: Protein biosynthesis > organelle machinery > translation initiation > initiation factor (IF-3)
Identifier: 17.7.3.4
Parent bin: Protein biosynthesis > organelle machinery > translation initiation
